Pathway: Biosynthesis of enediyne antibiotics - Pseudonocardia autotrophica
KEGG pathway paut01059
Organism: Pseudonocardia autotrophica (Prokaryotes > Bacteria > Actinomycetota > Pseudonocardia)
Genes are placed on KEGG's reference pathway by orthology. The organism may not use every step.
Class: Metabolism > Metabolism of terpenoids and polyketides

Genes:
Pdca_14690: hydrolase [K21159]
Pdca_14830: microsomal epoxide hydrolase [K21159]
